L-lysine biosynthesis via DAP pathway in Methanobacterium bryantii

Class: Amino-acid biosynthesis. Proteins placed by automatic annotation (unreviewed entries).

Sub-pathway: (S)-tetrahydrodipicolinate from L-aspartate
Step 1 of 4: aspartate kinase (EC 2.7.2.4). Genes: ASJ80_15110 (A0A2A2H9U4)
  L-aspartate + ATP = 4-phospho-L-aspartate + ADP [RHEA:23776]
Step 2 of 4: aspartate-semialdehyde dehydrogenase (EC 1.2.1.11). Genes: asd (ASJ80_15130, A0A2A2HA89)
  L-aspartate 4-semialdehyde + phosphate + NADP(+) = 4-phospho-L-aspartate + NADPH + H(+) [RHEA:24284]
Step 3 of 4: 4-hydroxy-tetrahydrodipicolinate synthase (EC 4.3.3.7). Genes: dapA (ASJ80_15115, A0A2A2HA47)
  L-aspartate 4-semialdehyde + pyruvate = (2S,4S)-4-hydroxy-2,3,4,5-tetrahydrodipicolinate + H2O + H(+) [RHEA:34171]
Step 4 of 4: 4-hydroxy-tetrahydrodipicolinate reductase (EC 1.17.1.8). Genes: dapB (ASJ80_09965, A0A2A2H7E6), dapB (ASJ80_15120, A0A2A2H9L8)
  (S)-2,3,4,5-tetrahydrodipicolinate + NADP(+) + H2O = (2S,4S)-4-hydroxy-2,3,4,5-tetrahydrodipicolinate + NADPH + H(+) [RHEA:35331]
  (S)-2,3,4,5-tetrahydrodipicolinate + NAD(+) + H2O = (2S,4S)-4-hydroxy-2,3,4,5-tetrahydrodipicolinate + NADH + H(+) [RHEA:35323]

Sub-pathway: LL-2,6-diaminopimelate from (S)-tetrahydrodipicolinate (aminotransferase route)
Step 1 of 1: LL-diaminopimelate aminotransferase (EC 2.6.1.83). Genes: dapL (ASJ80_00260, A0A2A2H2A7)
  (2S,6S)-2,6-diaminopimelate + 2-oxoglutarate = (S)-2,3,4,5-tetrahydrodipicolinate + L-glutamate + H2O + H(+) [RHEA:23988]

Sub-pathway: DL-2,6-diaminopimelate from LL-2,6-diaminopimelate
Step 1 of 1: diaminopimelate epimerase (EC 5.1.1.7). Genes: dapF (ASJ80_10475, A0A2A2H5Q8)
  (2S,6S)-2,6-diaminopimelate = meso-2,6-diaminopimelate [RHEA:15393]

Sub-pathway: L-lysine from DL-2,6-diaminopimelate
Step 1 of 1: diaminopimelate decarboxylase (EC 4.1.1.20). Genes: lysA (ASJ80_10470, A0A2A2H5K2)
  meso-2,6-diaminopimelate + H(+) = L-lysine + CO2 [RHEA:15101]
